Coenzyme F0 biosynthesis in Rhodococcus spongiicola

Class: Cofactor biosynthesis. Proteins placed by automatic annotation (unreviewed entries).

Member: 5-amino-6-(D-ribitylamino)uracil--L-tyrosine 4-hydroxyphenyl transferase (EC 2.5.1.147); 7,8-didemethyl-8-hydroxy-5-deazariboflavin synthase (EC 4.3.1.32). Genes: EF834_01275 (A0A438B551)
  5-amino-6-(D-ribitylamino)uracil + L-tyrosine + S-adenosyl-L-methionine = 5-amino-5-(4-hydroxybenzyl)-6-(D-ribitylimino)-5,6-dihydrouracil + 2-iminoacetate + 5'-deoxyadenosine + L-methionine + H(+) [RHEA:55200]
  5-amino-5-(4-hydroxybenzyl)-6-(D-ribitylimino)-5,6-dihydrouracil + S-adenosyl-L-methionine = 7,8-didemethyl-8-hydroxy-5-deazariboflavin + 5'-deoxyadenosine + L-methionine + NH4(+) + H(+) [RHEA:55204]
